DNA replication in Streptomyces marianii

Class: Genetic information processing. Proteins placed by automatic annotation (unreviewed entries).

Member: ribonucleoside-diphosphate reductase (EC 1.17.4.1). Genes: FEF34_12575 (A0A5R9E1P9), FEF34_12580 (A0A5R9E4E6)
  a 2'-deoxyribonucleoside 5'-diphosphate + [thioredoxin]-disulfide + H2O = a ribonucleoside 5'-diphosphate + [thioredoxin]-dithiol [RHEA:23252]
